Pyridoxal 5'-phosphate salvage in Siphonobacter aquaeclarae

Class: Cofactor metabolism. Proteins placed by automatic annotation (unreviewed entries).

Sub-pathway: pyridoxal 5'-phosphate from pyridoxine 5'-phosphate
Step 1 of 1: pyridoxal 5'-phosphate synthase (EC 1.4.3.5). Genes: pdxH (SAMN04488090_2942, A0A1G9RL60)
  pyridoxine 5'-phosphate + O2 = pyridoxal 5'-phosphate + H2O2 [RHEA:15149]
  pyridoxamine 5'-phosphate + O2 + H2O = pyridoxal 5'-phosphate + H2O2 + NH4(+) [RHEA:15817]
